EMBL GEMs Poseidonocella sedimentorum KMM 9023 NRIC 0796 JCM 17311 KCTC 23692: Histidine metabolism
Organism: Poseidonocella sedimentorum KMM 9023 NRIC 0796 JCM 17311 KCTC 23692
11 reactions and 13 genes.
The model file names no subsystems; reactions are grouped by the subsystem or pathway that their identifiers have in BiGG, VMH, KEGG or MetaCyc, so a group may be only a fragment of its pathway.

1. N-Formyl-L-glutamate amidohydrolase, EC 3.5.1.68
   H2O + N-Formyl-L-glutamate => Formate + L-Glutamate + 2 H+  (cytosol)
   Genes: WP_092081885.1

2. Histidinol-phosphate transaminase, EC 2.6.1.9
   L-Glutamate + 3-(Imidazol-4-yl)-2-oxopropyl phosphate => 2-Oxoglutarate + L-Histidinol phosphate  (cytosol)
   Genes: WP_092080104.1

3. Histidinol-phosphatase, EC 3.1.3.15
   H2O + L-Histidinol phosphate => L-Histidinol + Phosphate  (cytosol)
   Genes: WP_092078515.1

4. Histidinol dehydrogenase, EC 1.1.1.23
   H2O + L-Histidinol + 2 Nicotinamide adenine dinucleotide => 3 H+ + L-Histidine + 2 Nicotinamide adenine dinucleotide - reduced  (cytosol)
   Genes: WP_092075382.1 or WP_092081393.1

5. Phosphoribosylpyrophosphate synthetase, EC 2.7.6.1
   ATP + Alpha-D-Ribose 5-phosphate <=> AMP + H+ + 5-Phospho-alpha-D-ribose 1-diphosphate  (cytosol)
   Genes: WP_092080152.1

6. ATP phosphoribosyltransferase, EC 2.4.2.17
   ATP + 5-Phospho-alpha-D-ribose 1-diphosphate => Diphosphate + 1-(5-Phosphoribosyl)-ATP  (cytosol)
   Genes: WP_092082379.1

7. Phosphoribosyl-ATP pyrophosphatase, EC 3.6.1.31
   H2O + 1-(5-Phosphoribosyl)-ATP => H+ + Diphosphate + 1-(5-Phosphoribosyl)-AMP  (cytosol)
   Genes: WP_092075741.1 or WP_092075990.1

8. Phosphoribosyl-AMP cyclohydrolase, EC 3.5.4.19
   H2O + 1-(5-Phosphoribosyl)-AMP => 1-(5-Phosphoribosyl)-5-[(5-phosphoribosylamino)methylideneamino]imidazole-4-carboxamide  (cytosol)
   Genes: WP_092075741.1 or WP_092075990.1

9. 1-(5-phosphoribosyl)-5-[(5-phosphoribosylamino)methylideneamino)imidazole-4-carboxamide isomerase, EC 5.3.1.16
   1-(5-Phosphoribosyl)-5-[(5-phosphoribosylamino)methylideneamino]imidazole-4-carboxamide <=> 5-[(5-phospho-1-deoxyribulos-1-ylamino)methylideneamino]-1-(5-phosphoribosyl)imidazole-4-carboxamide  (cytosol)
   Genes: WP_092075994.1

10. Imidazole-glycerol-3-phosphate synthase, EC 4.1.3.-
   L-Glutamine + 5-[(5-phospho-1-deoxyribulos-1-ylamino)methylideneamino]-1-(5-phosphoribosyl)imidazole-4-carboxamide => 5-Amino-1-(5-Phospho-D-ribosyl)imidazole-4-carboxamide + D-erythro-1-(Imidazol-4-yl)glycerol 3-phosphate + L-Glutamate + H+  (cytosol)
   Genes: WP_092075992.1 or (WP_092075992.1 and WP_092075998.1)

11. Imidazoleglycerol-phosphate dehydratase, EC 4.2.1.19
   D-erythro-1-(Imidazol-4-yl)glycerol 3-phosphate => H2O + 3-(Imidazol-4-yl)-2-oxopropyl phosphate  (cytosol)
   Genes: WP_092076000.1

Genes: WP_092082379.1, WP_092075382.1, WP_092081393.1, WP_092078515.1, WP_092080104.1, WP_092075992.1, WP_092075998.1, WP_092076000.1, WP_092081885.1, WP_092075741.1, WP_092075990.1, WP_092075994.1, WP_092080152.1